Chromatin organisation > chromatin structure > DNA wrapping > histone (H3)
Brassica oleracea, MapMan bin assignment (PLAZA 5.0)

Identifier: 12.1.1.3
Parent bin: Chromatin organisation > chromatin structure > DNA wrapping

Genes assigned to this bin (14):
BolC4t25720H, BolC9t59475H, BolC3t13031H, BolC3t13064H, BolC9t55416H, BolC2t06403H, BolC2t09317H, BolC8t48892H, BolC2t11703H, BolC1t00105H, BolC9t53948H, BolC9t59474H, BolC4t25743H, BolC6t38372H
